Pathway: Pentose and glucuronate interconversions - Mucilaginibacter jinjuensis
KEGG pathway mjj00040
Organism: Mucilaginibacter jinjuensis (Prokaryotes > Bacteria > Bacteroidota > Mucilaginibacter)
The steps and any description are KEGG's general ones. This genome's genes are matched to them by orthology.
Class: Metabolism > Carbohydrate metabolism

## Reactions
- UDP-glucose <=> UDP-glucuronate. UDP-glucose + H2O + 2 NAD+ <=> UDP-glucuronate + 2 NADH + 2 H+ (R00286, EC 1.1.1.22). Catalysed by UDPglucose 6-dehydrogenase: PQO05_07855.
- D-Xylulose <=> D-Xylulose 5-phosphate. ATP + D-Xylulose <=> ADP + D-Xylulose 5-phosphate (R01639, EC 2.7.1.17). Catalysed by xylulokinase: PQO05_09770.
- Pectin => Pectate. Pectin + n H2O <=> n Methanol + Pectate (R02362, EC 3.1.1.11). Catalysed by pectinesterase: PQO05_24600, PQO05_24605.
- D-Glucuronate <=> D-Fructuronate (R01482, EC 5.3.1.12). Catalysed by glucuronate isomerase: uxaC (PQO05_24235), uxaC (PQO05_24575).
- D-Mannonate <=> 2-Dehydro-3-deoxy-D-gluconate. D-Mannonate <=> 2-Dehydro-3-deoxy-D-gluconate + H2O (R05606, EC 4.2.1.8). Catalysed by mannonate dehydratase: uxuA (PQO05_09800), uxuA (PQO05_20655).
- D-Galacturonate <=> D-Tagaturonate (R01983, EC 5.3.1.12). Catalysed by glucuronate isomerase: uxaC.
- D-Altronate => 2-Dehydro-3-deoxy-D-gluconate. D-Altronate <=> 2-Dehydro-3-deoxy-D-gluconate + H2O (R01540, EC 4.2.1.7). Catalysed by altronate hydrolase: PQO05_09130, PQO05_24580.
- 3-Dehydro-L-gulonate <=> (4R,5S)-4,5,6-Trihydroxy-2,3-dioxohexanoate. 3-Dehydro-L-gulonate + NAD+ <=> (4R,5S)-4,5,6-Trihydroxy-2,3-dioxohexanoate + NADH + H+ (R02637, EC 1.1.1.130). Catalysed by 3-dehydro-L-gulonate 2-dehydrogenase: yiaK (PQO05_04185).
- 3-Dehydro-L-gulonate <=> (4R,5S)-4,5,6-Trihydroxy-2,3-dioxohexanoate. 3-Dehydro-L-gulonate + NADP+ <=> (4R,5S)-4,5,6-Trihydroxy-2,3-dioxohexanoate + NADPH + H+ (R02639, EC 1.1.1.130). Catalysed by 3-dehydro-L-gulonate 2-dehydrogenase: yiaK.
- D-Xylose <=> D-Xylulose (R01432, EC 5.3.1.5). Catalysed by xylose isomerase: xylA (PQO05_09775).
- 5-Dehydro-4-deoxy-D-glucuronate <=> (4S)-4,6-Dihydroxy-2,5-dioxohexanoate (R04383, EC 5.3.1.17). Catalysed by 4-deoxy-L-threo-5-hexosulose-uronate ketol-isomerase: kduI (PQO05_20635).
- 4-Deoxy-L-threo-hex-4-enopyranuronate <=> 5-Dehydro-4-deoxy-D-glucuronate (R13196, EC 4.2.99.25). Catalysed by unsaturated pyranuronate lyase: PQO05_04570, PQO05_20650.
- D-Ribulose 5-phosphate <=> D-Xylulose 5-phosphate (R01529, EC 5.1.3.1). Catalysed by ribulose-phosphate 3-epimerase: rpe (PQO05_16350).
